# Cobalamin transport and metabolism - Tessaracoccus palaemonis
KEGG pathway tej04980
Organism: Tessaracoccus palaemonis (Prokaryotes > Bacteria > Actinomycetota > Tessaracoccus)
Derived from the reference map by orthology, which does not show that the pathway is active here.
Only part of this genome's gene assignments is listed here.
Class: Organismal Systems > Digestive system

Interactions and regulation (reference wiring, genes placed by orthology)
  Key: -> activation, -| inhibition, => induced expression, =| repressed expression, --- binding, -+- dissociation, ..> indirect effect, -/- lost interaction, ... state change.
  KDB89_06385 [MMAB] -> Cob(II)alamin (binding/association)
  Cobamide coenzyme -> mutA/scpA
  Cobamide coenzyme --- meaB
  meaB --- mutA/scpA

Genes
  metH (KDB89_06965): methionine synthase [K00548; EC 2.1.1.13]
  KDB89_06385: cob(I)yrinic acid a,c-diamide adenosyltransferase [K00798; EC 2.5.1.17]
  mutA (KDB89_12680): methylmalonyl-CoA mutase small subunit [K01847; EC 5.4.99.2]
  scpA (KDB89_12685): methylmalonyl-CoA mutase [K01847; EC 5.4.99.2]
  meaB (KDB89_12700): GTPase [K07588; EC 3.6.5.-]
